Valine, leucine and isoleucine degradation - Roseimaritima ulvae
KEGG pathway rul00280
Organism: Roseimaritima ulvae (Prokaryotes > Bacteria > Planctomycetota > Roseimaritima)
Projected from a reference pathway through KEGG orthologs, so not all of it need apply to this organism.
Class: Metabolism > Amino acid metabolism

Reactions
* L-Leucine <=> 4-Methyl-2-oxopentanoate. L-Leucine + 2-Oxoglutarate <=> 4-Methyl-2-oxopentanoate + L-Glutamate (R01090, EC 2.6.1.42). Catalysed by branched-chain amino acid aminotransferase: dat (UC8_23430), ilvE (UC8_37720).
* Enzyme N6-(dihydrolipoyl)lysine => Enzyme N6-(lipoyl)lysine. Enzyme N6-(dihydrolipoyl)lysine + NAD+ <=> Enzyme N6-(lipoyl)lysine + NADH + H+ (R07618, EC 1.8.1.4). Catalysed by dihydrolipoyl dehydrogenase: lpdA (UC8_36490), lpd (UC8_19920).
* 2-Methylbut-2-enoyl-CoA => (2S,3S)-3-Hydroxy-2-methylbutanoyl-CoA. (2S,3S)-3-Hydroxy-2-methylbutanoyl-CoA <=> 2-Methylbut-2-enoyl-CoA + H2O (R04204, EC 4.2.1.17). Catalysed by 3-hydroxyacyl-CoA dehydrogenase / enoyl-CoA hydratase / 3-hydroxybutyryl-CoA epimerase: fadJ (UC8_39480); 3-hydroxyacyl-CoA dehydrogenase / enoyl-CoA hydratase / 3-hydroxybutyryl-CoA epimerase / enoyl-CoA isomerase: fadB (UC8_46190).
* (2S,3S)-3-Hydroxy-2-methylbutanoyl-CoA <=> 2-Methylacetoacetyl-CoA. (2S,3S)-3-Hydroxy-2-methylbutanoyl-CoA + NAD+ <=> 2-Methylacetoacetyl-CoA + NADH + H+ (R04203, EC 1.1.1.35). Catalysed by 3-hydroxyacyl-CoA dehydrogenase / enoyl-CoA hydratase / 3-hydroxybutyryl-CoA epimerase: fadJ; 3-hydroxyacyl-CoA dehydrogenase / enoyl-CoA hydratase / 3-hydroxybutyryl-CoA epimerase / enoyl-CoA isomerase: fadB.
* 2-Methylprop-2-enoyl-CoA => (S)-3-Hydroxyisobutyryl-CoA. 2-Methylprop-2-enoyl-CoA + H2O <=> (S)-3-Hydroxyisobutyryl-CoA (R04224, EC 4.2.1.17). Catalysed by 3-hydroxyacyl-CoA dehydrogenase / enoyl-CoA hydratase / 3-hydroxybutyryl-CoA epimerase: fadJ; 3-hydroxyacyl-CoA dehydrogenase / enoyl-CoA hydratase / 3-hydroxybutyryl-CoA epimerase / enoyl-CoA isomerase: fadB.
* (S)-3-Hydroxyisobutyrate <=> (S)-Methylmalonate semialdehyde. (S)-3-Hydroxyisobutyrate + NAD+ <=> (S)-Methylmalonate semialdehyde + NADH + H+ (R05066, EC 1.1.1.31). Catalysed by 3-hydroxyisobutyrate dehydrogenase: garR (UC8_08440).
* (S)-Methylmalonate semialdehyde => Methylmalonate. (S)-Methylmalonate semialdehyde + NAD+ + H2O <=> Methylmalonate + NADH + H+ (R03869, EC 1.2.1.3). Catalysed by aldehyde dehydrogenase (NAD+): puuC (UC8_41200), betB (UC8_08350).
* 3-Methylcrotonyl-CoA <=> 3-Hydroxyisovaleryl-CoA. 3-Hydroxyisovaleryl-CoA <=> 3-Methylcrotonyl-CoA + H2O (R04137, EC 4.2.1.17). Catalysed by 3-hydroxyacyl-CoA dehydrogenase / enoyl-CoA hydratase / 3-hydroxybutyryl-CoA epimerase: fadJ; 3-hydroxyacyl-CoA dehydrogenase / enoyl-CoA hydratase / 3-hydroxybutyryl-CoA epimerase / enoyl-CoA isomerase: fadB.
* L-Valine <=> 3-Methyl-2-oxobutanoic acid. L-Valine + 2-Oxoglutarate <=> 3-Methyl-2-oxobutanoic acid + L-Glutamate (R01214, EC 2.6.1.42). Catalysed by branched-chain amino acid aminotransferase: dat, ilvE.
* L-Isoleucine <=> (S)-3-Methyl-2-oxopentanoic acid. L-Isoleucine + 2-Oxoglutarate <=> (S)-3-Methyl-2-oxopentanoic acid + L-Glutamate (R02199, EC 2.6.1.42). Catalysed by branched-chain amino acid aminotransferase: dat, ilvE.
